EMBL GEMs Microbacterium esteraromaticum B Mb 05 01: Glycine, serine, alanine, and threonine metabolism
Organism: Microbacterium esteraromaticum B Mb 05 01
3 reactions and 2 genes.
The model file names no subsystems; reactions are grouped by the subsystem or pathway that their identifiers have in BiGG, VMH, KEGG or MetaCyc, so a group may be only a fragment of its pathway.

reaction | equation | compartment | EC | gene rule | PMID
HSDx | L-Homoserine + NAD+ ⇌ L-Aspartate 4-semialdehyde + H+ + NADH | cytosol | 1.1.1.3 | WP_087130812.1 | -
L-allo-Threonine Aldolase | L-Allo-threonine → Acetaldehyde + Glycine | cytosol | 4.1.2.5 | WP_087130368.1 | -
Threonine aldolase | L-Threonine → Acetaldehyde + Glycine | cytosol | 4.1.2.5 | WP_087130368.1 | -

Genes: WP_087130812.1, WP_087130368.1